CDP-diacylglycerol biosynthesis I

Organism: Amaranthus hypochondriacus
Source: AhypochondriacusCyc enzyme list, placed on PMN pathways by enzyme name (computationally predicted pathway/genome database)

Reaction steps:
1. glycerone phosphate + NAD(P)H + H+ => sn-glycerol 3-phosphate + NAD(P)+ (EC 1.1.1.94; GLYC3PDEHYDROGBIOSYN-RXN)
   no enzyme is linked to this step in the database
2. an acyl-CoA + sn-glycerol 3-phosphate => a 2-lysophosphatidate + coenzyme A (EC 2.3.1.15; RXN-1381)
   enzyme: acyl-CoA:sn-glycerol-3-phosphate 1-O-acyltransferase, encoded by AH000743, AH001225, AH002351, AH018447, AH022977, AH016427, AH017662, AH003141, AH002722
3. an acyl-CoA + a 2-lysophosphatidate => a phosphatidate + coenzyme A (EC 2.3.1.51; RXN-1623)
   enzyme: acyl-CoA:1-acyl-sn-glycerol-3-phosphate 2-O-acyltransferase, encoded by AH001845, AH001844, AH011836, AH011009, AH006800, AH008944, AH020368
4. CTP + a phosphatidate + H+ => a CDP-diacylglycerol + diphosphate (EC 2.7.7.41; CDPDIGLYSYN-RXN)
   enzyme: CTP:phosphatidate cytidyltransferase, encoded by AH002019, AH012659, AH008240, AH002916

Genes (20): AH000743, AH001225, AH002351, AH018447, AH022977, AH016427, AH017662, AH003141, AH002722, AH001845, AH001844, AH011836, AH011009, AH006800, AH008944, AH020368, AH002019, AH012659, AH008240, AH002916

Identifier: PWY-5667
Synonyms: CDP-diacylglycerol biosynthesis
Pathway class: CDP-diacylglycerol Biosynthesis
Part of: phosphatidylglycerol biosynthesis II (non-plastidic)
Linked pathways: glycerone phosphate -> glycolysis I (from glucose 6-phosphate); a CDP-diacylglycerol -> cardiolipin biosynthesis I -> phosphatidylserine and phosphatidylethanolamine biosynthesis I
Evidence in the reference record: experimental

Summary (from the reference record of this pathway):
Phospholipids are important membrane components. Most of the phospholipids belong to the category of phosphoglycerides. The simplest phosphoglycerides, which are known as phosphatidates, are composed of a glycerol molecule attached to two fatty acids and one phosphate group. The carboxyl group of each fatty acid is esterified to the hydroxyl groups on carbon-1 and carbon-2 of the glycerol molecule, while the phosphate group is attached to carbon-3 by an ester link. Phosphatidates are precursors for many phosphoglycerides found in animals, plants and yeast, including a phosphatidylinositol, a phosphatidylserine, a phosphatidylethanolamine, and a cardiolipin. As part of the synthesis of these phosphoglycerides, either the phosphatidate or the modifying compound need to be activated by CTP. In some cases, the modifying compound is activated, as in the case of choline and ethanolamine, which form CDP-choline and CDP-ethanolamine, respectively. However, in the case of other compounds, such as L-serine and myo-inositol, the phosphatidate is activated first, forming a CDP-diacylglycerol, which then reacts with the modifying compound to form the phosphoglyceride. In plants, this pathway is found in the cytosol. A variant pathway, CDP-diacylglycerol biosynthesis II operates in the plastid and provides the primary source of phosphatidyl glycerol in the plastids. More information can be found in superpathway of phospholipid biosynthesis II (plants).
